Organism: Leptospira interrogans serovar Lai 56601, genome GCF_000092565.1 (Spirochaetota); 1 of 17 orthologous groups of one pathway present.

- Ycf37, Photosystem I assembly protein Ycf37, contains TPR repeats (COG5714): LA_RS18055 (WP_000735726.1, 357 aa)
Not found in this genome: PsaA (COG5701), PsaB (COG5702), PsaC (COG5703), PsaD (COG5704), PsaE (COG5705), PsaF (COG5706), PsaI (COG5707), PsaJ (COG5708), PsaK (COG5709), PsaL (COG5710), PsaM (COG5711), Ycf4 (COG5712), Ycf3 (COG5713), Ycf33 (COG5715), LHCA5 (COG5743), PsaX (COG5745)

Pathway or system: Photosystem I.
